Glycine, serine and threonine metabolism in Photobacterium phosphoreum
Subsystem of Photobacterium_phosphoreum_S20_bc16_testmultiplegenomes (TheMEMOLab/SalmonMicrobialGenomeAtlas_SMGA), a genome-scale metabolic model of Photobacterium phosphoreum. It holds 26 reactions and 38 genes.
The model file names no subsystems; reactions are grouped by the subsystem or pathway that their identifiers have in BiGG, VMH, KEGG or MetaCyc, so a group may be only a fragment of its pathway.

- ATP + L-Aspartate ⇌ ADP + 4-Phospho-L-aspartate in the cytosol. ATP L aspartate 4 phosphotransferase (EC 2.7.2.4), encoded by Photobacterium_phosphoreum_S20_bc16__testmultiplegenomes.RAST.CDS.2073 or Photobacterium_phosphoreum_S20_bc16__testmultiplegenomes.RAST.CDS.1990 or Photobacterium_phosphoreum_S20_bc16__testmultiplegenomes.RAST.CDS.2293 or Photobacterium_phosphoreum_S20_bc16__testmultiplegenomes.RAST.CDS.1353.
- H+ + NADPH + 4-Phospho-L-aspartate → Phosphate + NADP+ + L-Aspartate 4-semialdehyde in the cytosol. L Aspartate 4 semialdehyde NADP plus oxidoreductase phosphorylating (EC 1.2.1.11), encoded by Photobacterium_phosphoreum_S20_bc16__testmultiplegenomes.RAST.CDS.2592 or Photobacterium_phosphoreum_S20_bc16__testmultiplegenomes.RAST.CDS.2689.
- NAD+ + L-Homoserine ⇌ H+ + NADH + L-Aspartate 4-semialdehyde in the cytosol. L Homoserine NAD plus oxidoreductase (EC 1.1.1.3), encoded by Photobacterium_phosphoreum_S20_bc16__testmultiplegenomes.RAST.CDS.1353 or Photobacterium_phosphoreum_S20_bc16__testmultiplegenomes.RAST.CDS.1990.
- NADP+ + L-Homoserine ⇌ H+ + NADPH + L-Aspartate 4-semialdehyde in the cytosol. L homoserine NADP plus oxidoreductase (EC 1.1.1.3), encoded by Photobacterium_phosphoreum_S20_bc16__testmultiplegenomes.RAST.CDS.1990 or Photobacterium_phosphoreum_S20_bc16__testmultiplegenomes.RAST.CDS.1353.
- H2O + O-Phospho-L-serine → Phosphate + L-Serine in the cytosol. O phospho L serine phosphohydrolase (EC 3.1.3.3), encoded by Photobacterium_phosphoreum_S20_bc16__testmultiplegenomes.RAST.CDS.1273 or Photobacterium_phosphoreum_S20_bc16__testmultiplegenomes.RAST.CDS.4174.
- L-Serine → Ammonium + Pyruvate in the cytosol. L serine ammonia lyase (EC 4.2.1.13, 4.3.1.17, 4.3.1.19), encoded by (Photobacterium_phosphoreum_S20_bc16__testmultiplegenomes.RAST.CDS.702 and Photobacterium_phosphoreum_S20_bc16__testmultiplegenomes.RAST.CDS.702) or (Photobacterium_phosphoreum_S20_bc16__testmultiplegenomes.RAST.CDS.1761 or Photobacterium_phosphoreum_S20_bc16__testmultiplegenomes.RAST.CDS.1762).
- Pyruvate + L-Serine ⇌ L-Alanine + Hydroxypyruvate in the cytosol. L Serine pyruvate aminotransferase (EC 2.6.1.51), encoded by Photobacterium_phosphoreum_S20_bc16__testmultiplegenomes.RAST.CDS.2074.
- NAD+ + glyc_R ⇌ H+ + NADH + Hydroxypyruvate in the cytosol. D Glycerate NAD plus 2 oxidoreductase (EC 1.1.1.26, 1.1.1.29, 1.1.1.81), encoded by Photobacterium_phosphoreum_S20_bc16__testmultiplegenomes.RAST.CDS.1475.
- NADP+ + glyc_R ⇌ H+ + NADPH + Hydroxypyruvate in the cytosol. D Glycerate NADP plus 2 oxidoreductase (EC 1.1.1.79, 1.1.1.81), encoded by Photobacterium_phosphoreum_S20_bc16__testmultiplegenomes.RAST.CDS.1475.
- H2O + Glycine + 5,10-Methylenetetrahydrofolate ⇌ L-Serine + 5,6,7,8-Tetrahydrofolate in the cytosol. 5 10 Methylenetetrahydrofolate glycine hydroxymethyltransferase (EC 2.1.2.1), encoded by Photobacterium_phosphoreum_S20_bc16__testmultiplegenomes.RAST.CDS.1142.
- L-Serine + C'-(3-Indolyl)-glycerol 3-phosphate → H2O + L-Tryptophan + Glyceraldehyde 3-phosphate in the cytosol. L serine hydro lyase adding 1 C indol 3 ylglycerol 3 phosphate L tryptophan and glyceraldehyde 3 phosphate forming (EC 4.2.1.20), encoded by Photobacterium_phosphoreum_S20_bc16__testmultiplegenomes.RAST.CDS.780 and (Photobacterium_phosphoreum_S20_bc16__testmultiplegenomes.RAST.CDS.778 or Photobacterium_phosphoreum_S20_bc16__testmultiplegenomes.RAST.CDS.779).
- 5,6,7,8-Tetrahydrofolate + S Aminomethyldihydrolipoylprotein → Ammonium + 5,10-Methylenetetrahydrofolate + Dihydrolipolprotein in the cytosol. S aminomethyldihydrolipoylprotein 6S tetrahydrofolate aminomethyltransferase ammonia forming (EC 2.1.2.10), encoded by (Photobacterium_phosphoreum_S20_bc16__testmultiplegenomes.RAST.CDS.2250 or Photobacterium_phosphoreum_S20_bc16__testmultiplegenomes.RAST.CDS.3454) and Photobacterium_phosphoreum_S20_bc16__testmultiplegenomes.RAST.CDS.3453.
- ATP + glyc_R → H+ + ADP + 3-Phospho-D-glycerate in the cytosol. ATP R glycerate 3 phosphotransferase (EC 2.7.1.31), encoded by Photobacterium_phosphoreum_S20_bc16__testmultiplegenomes.RAST.CDS.2177.
- NAD+ + 3-Phospho-D-glycerate ⇌ H+ + NADH + 3-Phosphohydroxypyruvate in the cytosol. 3 Phospho D glycerate NAD plus 2 oxidoreductase (EC 1.1.1.95), encoded by Photobacterium_phosphoreum_S20_bc16__testmultiplegenomes.RAST.CDS.2243 or Photobacterium_phosphoreum_S20_bc16__testmultiplegenomes.RAST.CDS.1618.
- 2-Oxoglutarate + O-Phospho-L-serine ⇌ L-Glutamate + 3-Phosphohydroxypyruvate in the cytosol. 3 Phosphoserine 2 oxoglutarate aminotransferase (EC 2.6.1.52), encoded by Photobacterium_phosphoreum_S20_bc16__testmultiplegenomes.RAST.CDS.749.
- ATP + L-Homoserine → H+ + ADP + O-Phospho-L-homoserine in the cytosol. ATP L homoserine O phosphotransferase (EC 2.7.1.39), encoded by Photobacterium_phosphoreum_S20_bc16__testmultiplegenomes.RAST.CDS.1352.
- H2O + O-Phospho-L-homoserine → Phosphate + L-Threonine in the cytosol. O phospho L homoserine phosphate lyase adding waterL threonine forming (EC 4.2.3.1, 4.2.99.2), encoded by Photobacterium_phosphoreum_S20_bc16__testmultiplegenomes.RAST.CDS.1351.
- L-Threonine ⇌ Acetaldehyde + Glycine in the cytosol. L threonine acetaldehyde lyase glycine forming (EC 4.1.2.5), encoded by Photobacterium_phosphoreum_S20_bc16__testmultiplegenomes.RAST.CDS.3072 or Photobacterium_phosphoreum_S20_bc16__testmultiplegenomes.RAST.CDS.3214.
- L-Allo-threonine ⇌ Acetaldehyde + Glycine in the cytosol. L Allothreonine acetaldehyde lyase (EC 4.1.2.48, 4.1.2.49, 4.1.2.5), encoded by Photobacterium_phosphoreum_S20_bc16__testmultiplegenomes.RAST.CDS.3214 or Photobacterium_phosphoreum_S20_bc16__testmultiplegenomes.RAST.CDS.3072.
- Acetyl-CoA + Glycine → CoA + L-2-Amino-3-oxobutanoate in the cytosol. Acetyl CoA glycine C acetyltransferase (EC 2.3.1.29), encoded by Photobacterium_phosphoreum_S20_bc16__testmultiplegenomes.RAST.CDS.460.
- NAD+ + L-Threonine ⇌ H+ + NADH + L-2-Amino-3-oxobutanoate in the cytosol. L threonine NAD plus oxidoreductase (EC 1.1.1.103), encoded by Photobacterium_phosphoreum_S20_bc16__testmultiplegenomes.RAST.CDS.459.
- H+ + Glycine + Succinyl-CoA → CO2 + 5-Amino-4-oxopentanoate + CoA in the cytosol. succinyl CoA glycine C succinyltransferase decarboxylating (EC 2.3.1.37), encoded by unknown gene.
- H+ + Glycine + Lipoylprotein → CO2 + S Aminomethyldihydrolipoylprotein in the cytosol. glycine lipoylprotein oxidoreductase decarboxylating and acceptor aminomethylating (EC 1.4.4.2), encoded by Photobacterium_phosphoreum_S20_bc16__testmultiplegenomes.RAST.CDS.3455.
- L-Threonine → Ammonium + 2-Oxobutanoate in the cytosol. L threonine ammonia lyase 2 oxobutanoate forming (EC 4.3.1.19), encoded by Photobacterium_phosphoreum_S20_bc16__testmultiplegenomes.RAST.CDS.1762 or Photobacterium_phosphoreum_S20_bc16__testmultiplegenomes.RAST.CDS.1761.
- H2O + O2 + Aminoacetone → Ammonium + Hydrogen peroxide + Methylglyoxal in the cytosol. aminoacetone oxygen oxidoreductasedeaminating (EC 1.4.3.21, 1.4.3.4), encoded by Photobacterium_phosphoreum_S20_bc16__testmultiplegenomes.RAST.CDS.3141.
- NAD+ + Choline ⇌ H+ + NADH + Betaine aldehyde in the cytosol. R08557 (EC 1.1.1.1), encoded by Photobacterium_phosphoreum_S20_bc16__testmultiplegenomes.RAST.CDS.832 or Photobacterium_phosphoreum_S20_bc16__testmultiplegenomes.RAST.CDS.791 or Photobacterium_phosphoreum_S20_bc16__testmultiplegenomes.RAST.CDS.2224 or Photobacterium_phosphoreum_S20_bc16__testmultiplegenomes.RAST.CDS.2235 or Photobacterium_phosphoreum_S20_bc16__testmultiplegenomes.RAST.CDS.3886 or Photobacterium_phosphoreum_S20_bc16__testmultiplegenomes.RAST.CDS.3885.